Molybdopterin biosynthesis in Methylomagnum ishizawai

Class: Cofactor biosynthesis. Proteins placed by automatic annotation (unreviewed entries).

Member: molybdopterin synthase (EC 2.8.1.12). Genes: SAMN02949497_4565 (A0A1Y6D3H0)
  2 [molybdopterin-synthase sulfur-carrier protein]-C-terminal-Gly-aminoethanethioate + cyclic pyranopterin phosphate + H2O = molybdopterin + 2 [molybdopterin-synthase sulfur-carrier protein]-C-terminal Gly-Gly + 2 H(+) [RHEA:26333]
Member: molybdopterin molybdotransferase (EC 2.10.1.1). Genes: SAMN02949497_4053 (A0A1Y6D1Y9)
  adenylyl-molybdopterin + molybdate = Mo-molybdopterin + AMP + H(+) [RHEA:35047]
Member: GTP 3',8-cyclase (EC 4.1.99.22). Genes: moaA (SAMN02949497_2839, A0A1Y6D6E0)
  GTP + AH2 + S-adenosyl-L-methionine = (8S)-3',8-cyclo-7,8-dihydroguanosine 5'-triphosphate + 5'-deoxyadenosine + L-methionine + A + H(+) [RHEA:49576]
Member: cyclic pyranopterin monophosphate synthase (EC 4.6.1.17). Genes: moaC (SAMN02949497_1134, A0A1Y6CZV6)
  (8S)-3',8-cyclo-7,8-dihydroguanosine 5'-triphosphate = cyclic pyranopterin phosphate + diphosphate [RHEA:49580]
Other members. Genes: SAMN02949497_2903 (A0A1Y6CY03)
